Organism: Chenopodium quinoa
Source: MapMan bin assignment (PLAZA 5.0)

Genes assigned to this bin (10):
LOC110686109, LOC110687773, LOC110689124, LOC110689710, LOC110700715, LOC110703439, LOC110721799, LOC110726326, LOC110728016, LOC110734971

MapMan bin: RNA processing > mRNA sequestration > mRNA endoribonuclease (G3BP)
Identifier: 16.8.1
Parent bin: RNA processing > mRNA sequestration
